One subsystem of Path2Models BMID000000141993, a genome-scale metabolic model of Rhodococcus opacus (strain B4): 1 reaction and 3 genes.
The model assigns no subsystems; reactions are grouped by the KEGG pathway of their KEGG reaction, so a group may be only a fragment of its pathway. Arrows are two-way because the pipeline did not curate directions.

1. 3-phosphonopyruvate carboxy-lyase, EC 4.1.1.82
   H(+) + CO(2) + phosphonoacetaldehyde <=> 2 H(+) + 3-phosphonatopyruvate  (intracellular)
   Genes: ROP_30760 or MetaCyc_GH0Q_3102_MONOMER or MetaCyc_GH0Q_3103_MONOMER

Subsystem: Phosphonate and phosphinate metabolism